# Penicillin and cephalosporin biosynthesis - Occallatibacter riparius
KEGG pathway orp00311
Organism: Occallatibacter riparius (Prokaryotes > Bacteria > Acidobacteriota > Occallatibacter)
Projected from a reference pathway through KEGG orthologs, so not all of it need apply to this organism.
Only part of this genome's gene assignments is listed here.
Class: Metabolism > Biosynthesis of other secondary metabolites

## Reactions
* Penicillin => Penicilloic acid. Penicillin + H2O <=> Penicilloic acid (R06363, EC 3.5.2.6). Catalysed by beta-lactamase class A: bla (MOP44_13165).
